Fatty acid biosynthesis - Lysinibacillus irui
KEGG pathway liu00061
Organism: Lysinibacillus irui (Prokaryotes > Bacteria > Bacilli > Lysinibacillus)
Derived from the reference map by orthology, which does not show that the pathway is active here.
Only part of this genome's gene assignments is listed here.
Class: Metabolism > Lipid metabolism

Fatty acid biosynthesis, elongation (module M00083, complete in this genome):
(1) Acetyl-[acyl-carrier protein] + Malonyl-[acyl-carrier protein] => Acetoacetyl-[acp]. Acetyl-[acyl-carrier protein] + Malonyl-[acyl-carrier protein] <=> Acetoacetyl-[acp] + CO2 + Acyl-carrier protein (R04355, EC 2.3.1.179). Catalysed by 3-oxoacyl-[acyl-carrier-protein] synthase II: fabF (OU989_03275), fabF (OU989_10855).
(2) Acetoacetyl-[acp] <=> (3R)-3-Hydroxybutanoyl-[acyl-carrier protein]. (3R)-3-Hydroxybutanoyl-[acyl-carrier protein] + NADP+ <=> Acetoacetyl-[acp] + NADPH + H+ (R04533, EC 1.1.1.100). Catalysed by 3-oxoacyl-[acyl-carrier protein] reductase: OU989_03870, fabG (OU989_04560), OU989_05100, OU989_07880, fabG (OU989_11660), OU989_12875, OU989_18155, OU989_19385.
(3) (3R)-3-Hydroxybutanoyl-[acyl-carrier protein] <=> But-2-enoyl-[acyl-carrier protein]. (3R)-3-Hydroxybutanoyl-[acyl-carrier protein] <=> But-2-enoyl-[acyl-carrier protein] + H2O (R04428, EC 4.2.1.59). Catalysed by 3-hydroxyacyl-[acyl-carrier-protein] dehydratase: fabZ (OU989_02690), fabZ (OU989_10660).
(4) But-2-enoyl-[acyl-carrier protein] <=> Butyryl-[acp]. Butyryl-[acp] + NAD+ <=> But-2-enoyl-[acyl-carrier protein] + NADH + H+ (R04429, EC 1.3.1.9). Catalysed by enoyl-[acyl-carrier protein] reductase I: OU989_06580. Alternatively: Butyryl-[acp] + NADP+ <=> But-2-enoyl-[acyl-carrier protein] + NADPH + H+ (R04430, EC 1.3.1.10). Catalysed by enoyl-[acyl-carrier protein] reductase I: OU989_06580.
(5) Butyryl-[acp] + Malonyl-[acyl-carrier protein] => 3-Oxohexanoyl-[acp]. Butyryl-[acp] + Malonyl-[acyl-carrier protein] <=> 3-Oxohexanoyl-[acp] + CO2 + Acyl-carrier protein (R04952, EC 2.3.1.179). Catalysed by 3-oxoacyl-[acyl-carrier-protein] synthase II: fabF.
(6) 3-Oxohexanoyl-[acp] <=> (3R)-3-Hydroxyhexanoyl-[acyl-carrier protein]. (3R)-3-Hydroxyhexanoyl-[acyl-carrier protein] + NADP+ <=> 3-Oxohexanoyl-[acp] + NADPH + H+ (R04953, EC 1.1.1.100). Catalysed by 3-oxoacyl-[acyl-carrier protein] reductase: OU989_03870, fabG, OU989_05100, OU989_07880, OU989_12875, OU989_18155, OU989_19385.
(7) (3R)-3-Hydroxyhexanoyl-[acyl-carrier protein] <=> trans-Hex-2-enoyl-[acp]. (3R)-3-Hydroxyhexanoyl-[acyl-carrier protein] <=> trans-Hex-2-enoyl-[acp] + H2O (R04954, EC 4.2.1.59). Catalysed by 3-hydroxyacyl-[acyl-carrier-protein] dehydratase: fabZ.
(8) trans-Hex-2-enoyl-[acp] <=> Hexanoyl-[acp]. Hexanoyl-[acp] + NAD+ <=> trans-Hex-2-enoyl-[acp] + NADH + H+ (R04955, EC 1.3.1.9). Catalysed by enoyl-[acyl-carrier protein] reductase I: OU989_06580. Alternatively: Hexanoyl-[acp] + NADP+ <=> trans-Hex-2-enoyl-[acp] + NADPH + H+ (R04956, EC 1.3.1.10). Catalysed by enoyl-[acyl-carrier protein] reductase I: OU989_06580.
(9) Hexanoyl-[acp] + Malonyl-[acyl-carrier protein] => 3-Oxooctanoyl-[acp]. Hexanoyl-[acp] + Malonyl-[acyl-carrier protein] <=> 3-Oxooctanoyl-[acp] + CO2 + Acyl-carrier protein (R04957, EC 2.3.1.179). Catalysed by 3-oxoacyl-[acyl-carrier-protein] synthase II: fabF.
(10) 3-Oxooctanoyl-[acp] <=> (3R)-3-Hydroxyoctanoyl-[acyl-carrier protein]. (3R)-3-Hydroxyoctanoyl-[acyl-carrier protein] + NADP+ <=> 3-Oxooctanoyl-[acp] + NADPH + H+ (R04536, EC 1.1.1.100). Catalysed by 3-oxoacyl-[acyl-carrier protein] reductase: OU989_03870, fabG, OU989_05100, OU989_07880, OU989_12875, OU989_18155, OU989_19385.
(11) (3R)-3-Hydroxyoctanoyl-[acyl-carrier protein] <=> trans-Oct-2-enoyl-[acp]. (3R)-3-Hydroxyoctanoyl-[acyl-carrier protein] <=> trans-Oct-2-enoyl-[acp] + H2O (R04537, EC 4.2.1.59). Catalysed by 3-hydroxyacyl-[acyl-carrier-protein] dehydratase: fabZ.
(12) trans-Oct-2-enoyl-[acp] <=> Octanoyl-[acp]. Octanoyl-[acp] + NAD+ <=> trans-Oct-2-enoyl-[acp] + NADH + H+ (R04958, EC 1.3.1.9). Catalysed by enoyl-[acyl-carrier protein] reductase I: OU989_06580. Alternatively: Octanoyl-[acp] + NADP+ <=> trans-Oct-2-enoyl-[acp] + NADPH + H+ (R04959, EC 1.3.1.10). Catalysed by enoyl-[acyl-carrier protein] reductase I: OU989_06580.
(13) Octanoyl-[acp] + Malonyl-[acyl-carrier protein] => 3-Oxodecanoyl-[acp]. Octanoyl-[acp] + Malonyl-[acyl-carrier protein] <=> 3-Oxodecanoyl-[acp] + CO2 + Acyl-carrier protein (R04960, EC 2.3.1.179). Catalysed by 3-oxoacyl-[acyl-carrier-protein] synthase II: fabF.
(14) 3-Oxodecanoyl-[acp] <=> (3R)-3-Hydroxydecanoyl-[acyl-carrier protein]. (3R)-3-Hydroxydecanoyl-[acyl-carrier protein] + NADP+ <=> 3-Oxodecanoyl-[acp] + NADPH (R04534, EC 1.1.1.100). Catalysed by 3-oxoacyl-[acyl-carrier protein] reductase: OU989_03870, fabG, OU989_05100, OU989_07880, OU989_12875, OU989_18155, OU989_19385.
(15) (3R)-3-Hydroxydecanoyl-[acyl-carrier protein] <=> trans-Dec-2-enoyl-[acp]. (3R)-3-Hydroxydecanoyl-[acyl-carrier protein] <=> trans-Dec-2-enoyl-[acp] + H2O (R04535, EC 4.2.1.59). Catalysed by 3-hydroxyacyl-[acyl-carrier-protein] dehydratase: fabZ.
(16) trans-Dec-2-enoyl-[acp] <=> Decanoyl-[acp]. Decanoyl-[acp] + NAD+ <=> trans-Dec-2-enoyl-[acp] + NADH + H+ (R04961, EC 1.3.1.9). Catalysed by enoyl-[acyl-carrier protein] reductase I: OU989_06580. Alternatively: Decanoyl-[acp] + NADP+ <=> trans-Dec-2-enoyl-[acp] + NADPH + H+ (R04962, EC 1.3.1.10). Catalysed by enoyl-[acyl-carrier protein] reductase I: OU989_06580.
(17) Decanoyl-[acp] + Malonyl-[acyl-carrier protein] => 3-Oxododecanoyl-[acp]. Decanoyl-[acp] + Malonyl-[acyl-carrier protein] <=> 3-Oxododecanoyl-[acp] + CO2 + Acyl-carrier protein (R04963, EC 2.3.1.179). Catalysed by 3-oxoacyl-[acyl-carrier-protein] synthase II: fabF.
(18) 3-Oxododecanoyl-[acp] <=> (3R)-3-Hydroxydodecanoyl-[acyl-carrier protein]. (3R)-3-Hydroxydodecanoyl-[acyl-carrier protein] + NADP+ <=> 3-Oxododecanoyl-[acp] + NADPH + H+ (R04964, EC 1.1.1.100). Catalysed by 3-oxoacyl-[acyl-carrier protein] reductase: OU989_03870, fabG, OU989_05100, OU989_07880, OU989_12875, OU989_18155, OU989_19385.
(19) (3R)-3-Hydroxydodecanoyl-[acyl-carrier protein] <=> trans-Dodec-2-enoyl-[acp]. (3R)-3-Hydroxydodecanoyl-[acyl-carrier protein] <=> trans-Dodec-2-enoyl-[acp] + H2O (R04965, EC 4.2.1.59). Catalysed by 3-hydroxyacyl-[acyl-carrier-protein] dehydratase: fabZ.
(20) trans-Dodec-2-enoyl-[acp] <=> Dodecanoyl-[acyl-carrier protein]. Dodecanoyl-[acyl-carrier protein] + NAD+ <=> trans-Dodec-2-enoyl-[acp] + NADH + H+ (R04724, EC 1.3.1.9). Catalysed by enoyl-[acyl-carrier protein] reductase I: OU989_06580. Alternatively: Dodecanoyl-[acyl-carrier protein] + NADP+ <=> trans-Dodec-2-enoyl-[acp] + NADPH + H+ (R04725, EC 1.3.1.10). Catalysed by enoyl-[acyl-carrier protein] reductase I: OU989_06580.
(21) Dodecanoyl-[acyl-carrier protein] + Malonyl-[acyl-carrier protein] => 3-Oxotetradecanoyl-[acp]. Dodecanoyl-[acyl-carrier protein] + Malonyl-[acyl-carrier protein] <=> 3-Oxotetradecanoyl-[acp] + CO2 + Acyl-carrier protein (R04726, EC 2.3.1.179). Catalysed by 3-oxoacyl-[acyl-carrier-protein] synthase II: fabF.
(22) 3-Oxotetradecanoyl-[acp] <=> (3R)-3-Hydroxytetradecanoyl-[acyl-carrier protein]. (3R)-3-Hydroxytetradecanoyl-[acyl-carrier protein] + NADP+ <=> 3-Oxotetradecanoyl-[acp] + NADPH + H+ (R04566, EC 1.1.1.100). Catalysed by 3-oxoacyl-[acyl-carrier protein] reductase: OU989_03870, fabG, OU989_05100, OU989_07880, OU989_12875, OU989_18155, OU989_19385.
(23) (3R)-3-Hydroxytetradecanoyl-[acyl-carrier protein] <=> trans-Tetradec-2-enoyl-[acp]. (3R)-3-Hydroxytetradecanoyl-[acyl-carrier protein] <=> trans-Tetradec-2-enoyl-[acp] + H2O (R04568, EC 4.2.1.59). Catalysed by 3-hydroxyacyl-[acyl-carrier-protein] dehydratase: fabZ.
(24) trans-Tetradec-2-enoyl-[acp] <=> Tetradecanoyl-[acp]. Tetradecanoyl-[acp] + NAD+ <=> trans-Tetradec-2-enoyl-[acp] + NADH + H+ (R04966, EC 1.3.1.9). Catalysed by enoyl-[acyl-carrier protein] reductase I: OU989_06580. Alternatively: Tetradecanoyl-[acp] + NADP+ <=> trans-Tetradec-2-enoyl-[acp] + NADPH + H+ (R04967, EC 1.3.1.10). Catalysed by enoyl-[acyl-carrier protein] reductase I: OU989_06580.
(25) Tetradecanoyl-[acp] + Malonyl-[acyl-carrier protein] => 3-Oxohexadecanoyl-[acp]. Tetradecanoyl-[acp] + Malonyl-[acyl-carrier protein] <=> 3-Oxohexadecanoyl-[acp] + CO2 + Acyl-carrier protein (R04968, EC 2.3.1.179). Catalysed by 3-oxoacyl-[acyl-carrier-protein] synthase II: fabF.
(26) 3-Oxohexadecanoyl-[acp] <=> (3R)-3-Hydroxypalmitoyl-[acyl-carrier protein]. (3R)-3-Hydroxypalmitoyl-[acyl-carrier protein] + NADP+ <=> 3-Oxohexadecanoyl-[acp] + NADPH + H+ (R04543, EC 1.1.1.100). Catalysed by 3-oxoacyl-[acyl-carrier protein] reductase: OU989_03870, fabG, OU989_05100, OU989_07880, OU989_12875, OU989_18155, OU989_19385.
(27) (3R)-3-Hydroxypalmitoyl-[acyl-carrier protein] <=> trans-Hexadec-2-enoyl-[acp]. (3R)-3-Hydroxypalmitoyl-[acyl-carrier protein] <=> trans-Hexadec-2-enoyl-[acp] + H2O (R04544, EC 4.2.1.59). Catalysed by 3-hydroxyacyl-[acyl-carrier-protein] dehydratase: fabZ.
(28) trans-Hexadec-2-enoyl-[acp] <=> Hexadecanoyl-[acp]. Hexadecanoyl-[acp] + NAD+ <=> trans-Hexadec-2-enoyl-[acp] + NADH + H+ (R04969, EC 1.3.1.9). Catalysed by enoyl-[acyl-carrier protein] reductase I: OU989_06580. Alternatively: Hexadecanoyl-[acp] + NADP+ <=> trans-Hexadec-2-enoyl-[acp] + NADPH + H+ (R04970, EC 1.3.1.10). Catalysed by enoyl-[acyl-carrier protein] reductase I: OU989_06580.

Fatty acid biosynthesis, initiation (module M00082, complete in this genome):
(1) Acetyl-CoA <=> Malonyl-CoA. ATP + Acetyl-CoA + HCO3- <=> ADP + Orthophosphate + Malonyl-CoA (R00742, EC 6.4.1.2). Catalysed by acetyl-CoA carboxylase, biotin carboxylase subunit: OU989_02055, accC (OU989_13930); acetyl-CoA carboxylase carboxyl transferase subunit alpha: OU989_16425; acetyl-CoA carboxylase carboxyl transferase subunit beta: accD (OU989_16430); acetyl-CoA carboxylase biotin carboxyl carrier protein: OU989_02060, accB (OU989_13935).
(2) Malonyl-CoA => Malonyl-[acyl-carrier protein]. Malonyl-CoA + Acyl-carrier protein <=> CoA + Malonyl-[acyl-carrier protein] (R01626, EC 2.3.1.39). Catalysed by [acyl-carrier-protein] S-malonyltransferase: fabD (OU989_04555).
(3) From the substrate of step 1: Acetyl-CoA => Acetyl-[acyl-carrier protein]. Reaction R01624.
(4) Acetyl-[acyl-carrier protein] + Malonyl-[acyl-carrier protein] => Acetoacetyl-[acp]. Reaction R04355 (fabF), as in step 1 of module M00083.
Alternative to steps 3-4: Acetyl-CoA + Malonyl-[acyl-carrier protein] => Acetoacetyl-[acp]. Acetyl-CoA + Malonyl-[acyl-carrier protein] <=> Acetoacetyl-[acp] + CoA + CO2 (R10707, EC 2.3.1.180). Catalysed by 3-oxoacyl-[acyl-carrier-protein] synthase III: OU989_03270, OU989_05415, OU989_11670.

Further reactions:
Hexadecanoic acid => Palmitoyl-CoA. ATP + Hexadecanoic acid + CoA <=> AMP + Palmitoyl-CoA + Diphosphate (R01280, EC 6.2.1.3). Catalysed by long-chain-fatty-acid---CoA ligase: OU989_16160, OU989_18465, OU989_19275.
Acyl-[acyl-carrier protein] + Malonyl-[acyl-carrier protein] => 3-Oxoacyl-[acyl-carrier protein]. Acyl-[acyl-carrier protein] + Malonyl-[acyl-carrier protein] <=> 3-Oxoacyl-[acyl-carrier protein] + CO2 + Acyl-carrier protein (R02768, EC 2.3.1.179). Catalysed by 3-oxoacyl-[acyl-carrier-protein] synthase II: fabF.
3-Oxoacyl-[acyl-carrier protein] <=> (3R)-3-Hydroxyacyl-[acyl-carrier protein]. (3R)-3-Hydroxyacyl-[acyl-carrier protein] + NADP+ <=> 3-Oxoacyl-[acyl-carrier protein] + NADPH + H+ (R02767, EC 1.1.1.100). Catalysed by 3-oxoacyl-[acyl-carrier protein] reductase: OU989_03870, fabG, OU989_05100, OU989_07880, OU989_12875, OU989_18155, OU989_19385.
(3R)-3-Hydroxyacyl-[acyl-carrier protein] <=> trans-2,3-Dehydroacyl-[acyl-carrier protein]. (3R)-3-Hydroxyacyl-[acyl-carrier protein] <=> trans-2,3-Dehydroacyl-[acyl-carrier protein] + H2O (R10208, EC 4.2.1.59). Catalysed by 3-hydroxyacyl-[acyl-carrier-protein] dehydratase: fabZ.
trans-2,3-Dehydroacyl-[acyl-carrier protein] <=> Acyl-[acyl-carrier protein]. Acyl-[acyl-carrier protein] + NAD+ <=> trans-2,3-Dehydroacyl-[acyl-carrier protein] + NADH + H+ (R01403, EC 1.3.1.9). Catalysed by enoyl-[acyl-carrier protein] reductase I: OU989_06580.
trans-2,3-Dehydroacyl-[acyl-carrier protein] <=> Acyl-[acyl-carrier protein]. Acyl-[acyl-carrier protein] + NADP+ <=> trans-2,3-Dehydroacyl-[acyl-carrier protein] + NADPH + H+ (R01404, EC 1.3.1.10). Catalysed by enoyl-[acyl-carrier protein] reductase I: OU989_06580.
Hexadecanoyl-[acp] + Malonyl-[acyl-carrier protein] => 3-Oxostearoyl-[acp]. Hexadecanoyl-[acp] + Malonyl-[acyl-carrier protein] <=> 3-Oxostearoyl-[acp] + Acyl-carrier protein + CO2 (R07762, EC 2.3.1.179). Catalysed by 3-oxoacyl-[acyl-carrier-protein] synthase II: fabF.
3-Oxostearoyl-[acp] <=> (3R)-3-Hydroxyoctadecanoyl-[acyl-carrier protein]. 3-Oxostearoyl-[acp] + NADPH + H+ <=> (3R)-3-Hydroxyoctadecanoyl-[acyl-carrier protein] + NADP+ (R07763, EC 1.1.1.100). Catalysed by 3-oxoacyl-[acyl-carrier protein] reductase: OU989_03870, fabG, OU989_05100, OU989_07880, OU989_12875, OU989_18155, OU989_19385.
(3R)-3-Hydroxyoctadecanoyl-[acyl-carrier protein] <=> (2E)-Octadecenoyl-[acp]. (3R)-3-Hydroxyoctadecanoyl-[acyl-carrier protein] <=> (2E)-Octadecenoyl-[acp] + H2O (R07764, EC 2.3.1.-, 4.2.1.-). Catalysed by 3-hydroxyacyl-[acyl-carrier-protein] dehydratase: fabZ.
(2E)-Octadecenoyl-[acp] <=> Octadecanoyl-[acyl-carrier protein]. (2E)-Octadecenoyl-[acp] + NADH + H+ <=> Octadecanoyl-[acyl-carrier protein] + NAD+ (R07765, EC 1.3.1.9). Catalysed by enoyl-[acyl-carrier protein] reductase I: OU989_06580.
Long-chain fatty acid => Long-chain acyl-CoA. ATP + Long-chain fatty acid + CoA <=> AMP + Diphosphate + Long-chain acyl-CoA (R00390, EC 6.2.1.3). Catalysed by long-chain-fatty-acid---CoA ligase: OU989_16160, OU989_18465, OU989_19275.

Modules complete in this genome:
beta-Oxidation, acyl-CoA synthesis (M00086)
Fatty acid biosynthesis, initiation (M00082)
Fatty acid biosynthesis, elongation (M00083)
